Carbohydrate-active enzymes of one genome, by CAZy family (locus or protein name [GenBank protein]).
Glycoside Hydrolases (GH) in 18 proteins; GlycosylTransferases (GT) in 21 proteins; Carbohydrate Esterases (CE) in 2 proteins; Carbohydrate-Binding Modules (CBM) in 4 proteins

GH2
  AB8736_18400 [BFR85158.1]
  AB8736_12180 [BFR84536.1]
GH4
  AB8736_19400 [BFR85258.1]
GH13
  AB8736_16880 [BFR85006.1]
  AB8736_00870 [BFR83405.1]
  AB8736_15650 (AmyS) [BFR84883.1]
GH20
  AB8736_19090 [BFR85227.1]
GH25
  AB8736_19740 [BFR85292.1]
GH25+CBM50+CBM50
  AB8736_07530 [BFR84071.1]
GH32
  AB8736_08570 (ScrB) [BFR84175.1]
GH36
  AB8736_12160 [BFR84534.1]
GH73
  AB8736_17540 [BFR85072.1]
GH77
  AB8736_16970 (MalQ) [BFR85015.1]
GH112
  AB8736_15130 (GnpA) [BFR84831.1]
GH170
  AB8736_16420 [BFR84960.1]
  AB8736_02100 [BFR83528.1]
GT2
  AB8736_00650 [BFR83383.1]
  AB8736_03270 [BFR83645.1]
  AB8736_05300 [BFR83848.1]
  AB8736_17640 [BFR85082.1]
  AB8736_17730 [BFR85091.1]
  AB8736_17610 [BFR85079.1]
  AB8736_17670 [BFR85085.1]
  AB8736_17740 [BFR85092.1]
  AB8736_16630 [BFR84981.1]
  AB8736_02020 [BFR83520.1]
GT2+GT2
  AB8736_17680 [BFR85086.1]
  AB8736_17690 [BFR85087.1]
GT5
  AB8736_03500 (GlgA) [BFR83668.1]
GT28
  AB8736_10950 (MurG) [BFR84413.1]
GT35
  AB8736_16980 (GlgP) [BFR85016.1]
GT39
  AB8736_15110 [BFR84829.1]
GT51
  AB8736_10010 [BFR84319.1]
  AB8736_14590 [BFR84777.1]
GT119
  AB8736_08550 [BFR84173.1]
  AB8736_13570 [BFR84675.1]
GTnc
  AB8736_17620 [BFR85080.1]
CE9
  AB8736_19140 (NagA) [BFR85232.1]
CEnc
  AB8736_19100 [BFR85228.1]
CBM48+GH13
  AB8736_03400 (GlgB) (fragment) [BFR83658.1]
CBM50
  AB8736_03340 [BFR83652.1]
CBM68+GH13
  AB8736_03410 (PulA) [BFR83659.1]

Name of this entry: Bulleidia sp. 10714-15.